Organism: Ictidomys tridecemlineatus
Source: Rat Genome Database Pathway Ontology annotations
Evidence codes: ISO sequence orthology

Genes annotated directly (1):
- Ednrb (endothelin receptor type B): ISO PMID:15245872

Further genes annotated to more specific terms (28):
- Ppp2ca (protein phosphatase 2 catalytic subunit alpha)
- Hdac5 (histone deacetylase 5)
- Ppm1e (protein phosphatase, Mg2+/Mn2+ dependent 1E)
- Pln (phospholamban)
- Gria1 (glutamate ionotropic receptor AMPA type subunit 1)
- Calm3 (calmodulin 3)
- Ryr2 (ryanodine receptor 2)
- Calm1 (calmodulin 1)
- Lrrc7 (leucine rich repeat containing 7)
- Cacna1c (calcium voltage-gated channel subunit alpha1 C)
- Camk2b
- Grin2a (glutamate ionotropic receptor NMDA type subunit 2A)
- Cacnb2 (calcium voltage-gated channel auxiliary subunit beta 2)
- Camk2a
- Hdac4 (histone deacetylase 4)
- Camk2g
- Dlg1 (discs large MAGUK scaffold protein 1)
- Camk2n1
- Scn5a (sodium voltage-gated channel alpha subunit 5)
- Camk2n2
- Camk2d
- Grin1 (glutamate ionotropic receptor NMDA type subunit 1)
- Syngap1 (synaptic Ras GTPase activating protein 1)
- Ppp1cc (protein phosphatase 1 catalytic subunit gamma)
- Calm2 (calmodulin 2)
- Grin2b (glutamate ionotropic receptor NMDA type subunit 2B)
- Cacng2 (calcium voltage-gated channel auxiliary subunit gamma 2)
- Ppm1f (protein phosphatase, Mg2+/Mn2+ dependent 1F)

Pathway: calcium/calmodulin dependent kinase signaling pathway
The multifunctional calcium/calmodulin-dependent serine/threonine kinases (CAMKs) play important regulatory roles in the cardiac, muscle, nervous and immune tissues. They are represented by CAMK2 whose Ca2+/CaM binding leads to autophosphorylation and activation and the CAMK cascades that depend on an upstream CAMK kinase (CAMKK) for phosphorylation of an 'activation loop' and subsequent activation. CAMK1 and CAMK4 are the two CAMK signaling cascades.
Identifier: PW:0000316
Parent terms: is a calcium/calmodulin dependent signaling pathway; is a serine/threonine-specific kinase mediated signaling pathway
Child terms with annotated genes: calcium/calmodulin dependent kinase 2 signaling pathway (28)
